Mylk
Organism: Rattus norvegicus (translated from human by orthology)
Identifier: D3ZFU9

Regulation collected from pathway and interaction resources:
- A0A8I6B409 activates Mylk [BioGRID, CA1, CellTalkDB, Cui2007, Fantom5, Guide2Pharma, HINT, HPRD, Lit-BM-17, Wang, iTALK, scConnect; PMID 1519061, 7947686, 6893940, 6934518, 14597710, 1737757, 23456740, 156362]
- Calm1 (Calmodulin-1) activates Mylk [BioGRID, CA1, CellTalkDB, Cui2007, Fantom5, Guide2Pharma, HINT, HPRD, Lit-BM-17, Wang, iTALK, scConnect; PMID 1519061, 7947686, 6893940, 6934518, 14597710, 1737757, 23456740, 156362]
- Calm2 activates Mylk [BioGRID, CA1, CellTalkDB, Cui2007, Fantom5, Guide2Pharma, HINT, HPRD, Lit-BM-17, Wang, iTALK, scConnect; PMID 1519061, 7947686, 6893940, 6934518, 14597710, 1737757, 23456740, 156362]
- Calm2-ps2 activates Mylk [BioGRID, CA1, CellTalkDB, Cui2007, Fantom5, Guide2Pharma, HINT, HPRD, Lit-BM-17, Wang, iTALK, scConnect; PMID 1519061, 7947686, 6893940, 6934518, 14597710, 1737757, 23456740, 156362]
- Src (Proto-oncogene tyrosine-protein kinase Src) activates Mylk [HPRD, Kinexus, PhosphoSite, REACH, SIGNOR, Sparser, dbPTM, iPTMnet; PMID 10362724, 12408982, 11113114, 29057883, 20861316]
- Camk2g inhibits Mylk [HPRD, HPRD-phos, PhosphoPoint, PhosphoSite, REACH, SIGNOR, iPTMnet, phosphoELM; PMID 10748018, 18088087, 2160950, 7985229]
- Abl1 activates Mylk [PhosphoSite, SIGNOR, dbPTM, iPTMnet; PMID 20861316, 11113114, 12408982]
- Pak2 (Serine/threonine-protein kinase PAK 2) inhibits Mylk [HPRD, HPRD-phos, InnateDB, PhosphoPoint, PhosphoSite, Reactome, SIGNOR, Wang, iPTMnet, phosphoELM; PMID 10748018, 18088087, 2160950]
- Mapk1 activates Mylk [Cui2007, HPRD, PhosphoSite, SIGNOR, Wang, iPTMnet, phosphoELM; PMID 11964068, 24116218]
- Prkaca acts on Mylk [HPRD, Kinexus, PhosphoSite, iPTMnet, phosphoELM; PMID 17564427, 7711037]
- Prkacb acts on Mylk [Kinexus, NetworKIN; PMID 17570479, 7711037]
- Prkca acts on Mylk [HPRD, Kinexus, PhosphoPoint; PMID 3160694, 7711037]
- A0A0G2K371 acts on Mylk [Kinexus; PMID 7711037]
- A0A8I6A2T9 inhibits Mylk [CA1, Cui2007, HPRD, HPRD-phos, InnateDB, PhosphoNetworks, PhosphoPoint, PhosphoSite, Reactome, SIGNOR, Wang, iPTMnet, phosphoELM; PMID 10092231]
- A6IKR9 activates Mylk [Kinexus, Wang; PMID 7711037]
- A6JJR8 acts on Mylk [PhosphoSite; PMID 34302892]
- Gsk3a (Glycogen synthase kinase-3 alpha) acts on Mylk [PhosphoPoint, PhosphoSite; PMID 11964068]
- Gsk3b acts on Mylk [HPRD, PhosphoPoint, PhosphoSite, iPTMnet, phosphoELM; PMID 11964068]
- Mapk3 (Mitogen-activated protein kinase 3) activates Mylk [Cui2007, HPRD, PhosphoSite, Wang, iPTMnet, phosphoELM; PMID 10402467]
- Mapkapk2 acts on Mylk [Kinexus; PMID 11795875]
- Mylk acts on Mylk [HINT, iPTMnet; PMID 30936544]
- Prkg2 (cGMP-dependent protein kinase 2) acts on Mylk [HPRD, PhosphoPoint; PMID 6547441]
- Rock1 activates (majority of sources) or inhibits Mylk [Cui2007, SIGNOR, Wang; PMID 11283607]
- Signalling regulators without a cited paper, each inhibits Mylk: A6HPB6, Pak3, Pak4, Pak5 [Wang]
- Signalling regulators without a cited paper, each acts on Mylk: A6KRD4, D4A5V8, Mapk15, Mapk6, Mapk7, Mapk8, Nlk, Nlkl1, Prkx [phosphoELM]
- Signalling regulators without a cited paper, each activates Mylk: Aurkb, Calml3, Tnf [Wang]; Map2k1 [Cui2007, Wang]
- A6JIQ4 induces transcription of Mylk [ExTRI, NTNU.Curated, Pavlidis2021; PMID 10896677, 15550397, 16260603, 16407417, 16822834, 23946491, 9142867]
- Myocd induces transcription of Mylk [GOA, NTNU.Curated, Pavlidis2021; PMID 16260603, 16407417, 24252873]
- Elk1 (ETS domain-containing protein Elk-1) represses transcription of Mylk [DoRothEA-reviews, ExTRI, NTNU.Curated, DoRothEA confidence A; PMID 16260603, 19687146]
- Foxq1 represses transcription of Mylk [ExTRI, GEREDB, NTNU.Curated, SIGNOR; PMID 10896677, 23946491]
- Gata6 (Transcription factor GATA-6) represses transcription of Mylk [ExTRI, JASPAR, NTNU.Curated, Pavlidis2021, ReMap, DoRothEA confidence C; PMID 15550397, 16407417]
- A0A0G2JSI8 regulates transcription of Mylk [HTRIdb, PAZAR, ReMap, DoRothEA confidence B; PMID 20610535]
- A0A0G2K2R3 induces transcription of Mylk [ExTRI, SIGNOR; PMID 15886193]
- A6HIE2 represses transcription of Mylk [ExTRI, SIGNOR; PMID 15886193]
- A6IQA5 induces transcription of Mylk [ExTRI, NTNU.Curated; PMID 23946491]
- Foxf1 induces transcription of Mylk [ExTRI, NTNU.Curated; PMID 23946491]
- Nr3c1 represses transcription of Mylk [ExTRI, NTNU.Curated, ReMap, DoRothEA confidence D; PMID 17068119]
- Rela induces transcription of Mylk [ExTRI, NTNU.Curated; PMID 16474009]
- Phosphorylation at Ser943 by Mapk3 [PhosphoSite]; A6JJR8 [PhosphoSite]
- Phosphorylation at Ser1803 by Pak2 [HPRD, KEA, PhosphoSite, SIGNOR, phosphoELM; PMID 10748018, 18088087, 2160950]; Camk2g [HPRD, KEA, PhosphoSite, SIGNOR, phosphoELM; PMID 10748018, 18088087, 2160950]
- Phosphorylation at Ser1816 by Prkaca [HPRD, PhosphoSite]
- Phosphorylation at Ser1819 by Gsk3b [HPRD, PhosphoSite, phosphoELM]
- Phosphorylation at Ser1822 by Mapk3 [HPRD, PhosphoSite, phosphoELM]; Mapk1 [HPRD, PhosphoSite, phosphoELM]
- Binding partners, no direction known: A6I5C4 [DOMINO, SPIKE; PMID 17474147]; Nck1 [DOMINO, SPIKE; PMID 17474147]